Gut microbiome atlas model msp_1150: Sulfur metabolism
Organism: unclassified Ruminococcaceae (metagenomic species pangenome msp_1150)
5 reactions.
The model file names no subsystems; reactions are grouped by the subsystem or pathway that their identifiers have in BiGG, VMH, KEGG or MetaCyc, so a group may be only a fragment of its pathway.

1. 3'-Phospho-5'-adenylyl sulfate 3'(2')-phosphohydrolase (rxn00360), EC 3.1.3.7
   H2O + 3-phosphoadenylylsulfate => Phosphate + H+ + APS  (cytosol)

2. Sulfur:oxygen oxidoreductase (rxn00565), EC 1.13.11.18
   H2O + O2 + S => H+ + Sulfite  (cytosol)

3. Sulfite:oxygen oxidoreductase (rxn00383), EC 1.8.3.1
   H2O + O2 + Sulfite => H2O2 + Sulfate + H+  (cytosol)

4. hydrogen-sulfide:NADP+ oxidoreductase (rxn00623), EC 1.8.1.2, 1.8.2.2
   3 NADPH + 4 H+ + Sulfite => 3 H2O + 3 NADP + H2S  (cytosol)

5. thiosulfate:cyanide sulfurtranserase (rxn01416), EC 2.8.1.1
   Sulfite + Thiocyanate => HCN + H2S2O3  (cytosol)